One subsystem of Hypericibacter-adhaerens (paromita98/RECONSTRUCTION-OF-GENOME-SCALE-METABOLIC-MODEL), a genome-scale metabolic model of Hypericibacter adhaerens: 3 reactions and 1 gene.

reaction | equation | compartment | EC | gene rule | PMID
ATP:pantothenate 4'-phosphotransferase | ATP + Pantetheine => H+ + ADP + Phosphopantetheine | cytosol | 2.7.1.33 | NZ_CP042582_1_2604508_2603744 | -
ATP:pantothenate 4'-phosphotransferase | ATP + N-Pantothenoylcysteine => H+ + ADP + (R)-4'-Phosphopantothenoyl-L-cysteine | cytosol | 2.7.1.33 | NZ_CP042582_1_2604508_2603744 | -
ATP:pantothenate 4'-phosphotransferase | ATP + PAN => H+ + ADP + 4-phosphopantothenate | cytosol | 2.7.1.33 | NZ_CP042582_1_2604508_2603744 | -

Subsystem: phosphopantothenate biosynthesis II